Oxidative phosphorylation in Desulfosarcina ovata subsp. ovata

Class: Energy metabolism. Proteins placed by automatic annotation (unreviewed entries).

Other members. Genes: fixN (DSCOOX_46110, A0A5K8AFQ8)
